Amino acid metabolism > biosynthesis > glutamate family > glutamate-derived amino acids
Vaccinium macrocarpon, MapMan bin assignment (PLAZA 5.0)

Identifier: 4.1.1.1
Parent bin: Amino acid metabolism > biosynthesis > glutamate family
Child terms with annotated genes: Amino acid metabolism > biosynthesis > glutamate family > glutamate-derived amino acids > ornithine (7); Amino acid metabolism > biosynthesis > glutamate family > glutamate-derived amino acids > arginine (8); Amino acid metabolism > biosynthesis > glutamate family > glutamate-derived amino acids > gamma-aminobutyrate (GABA) (3); Amino acid metabolism > biosynthesis > glutamate family > glutamate-derived amino acids > proline (4)

Amino acid metabolism > biosynthesis > glutamate family > glutamate-derived amino acids > ornithine (7):
- vmacro18022
- vmacro19466
- vmacro23230
- vmacro08669
- vmacro00333
- vmacro16867
- vmacro20743

Amino acid metabolism > biosynthesis > glutamate family > glutamate-derived amino acids > arginine (8):
- vmacro17477
- vmacro21340
- vmacro18661
- vmacro14471
- vmacro21315
- vmacro05131
- vmacro04537
- vmacro18315

Amino acid metabolism > biosynthesis > glutamate family > glutamate-derived amino acids > gamma-aminobutyrate (GABA) (3):
- vmacro10759
- vmacro10761
- vmacro20483

Amino acid metabolism > biosynthesis > glutamate family > glutamate-derived amino acids > proline (4):
- vmacro07822
- vmacro10212
- vmacro08635
- vmacro03342
